(R,R)-butane-2,3-diol biosynthesis in Levilactobacillus acidifarinae DSM 19394 = JCM 15949

Class: Polyol metabolism. Proteins placed by automatic annotation (unreviewed entries).

Sub-pathway: (R,R)-butane-2,3-diol from pyruvate
Step 2 of 3: acetolactate decarboxylase (EC 4.1.1.5). Genes: FD25_GL000223 (A0A0R1LEN1)
  (2S)-2-acetolactate + H(+) = (R)-acetoin + CO2 [RHEA:21580]
